Riboflavin biosynthesis in Lacibacter cauensis

Class: Cofactor biosynthesis. Proteins placed by automatic annotation (unreviewed entries).

Sub-pathway: 2-hydroxy-3-oxobutyl phosphate from D-ribulose 5-phosphate
Step 1 of 1: 3,4-dihydroxy-2-butanone-4-phosphate synthase (EC 4.1.99.12); GTP cyclohydrolase II (EC 3.5.4.25). Genes: ribBA (IQ13_0871, A0A562SWN0)
  D-ribulose 5-phosphate = (2S)-2-hydroxy-3-oxobutyl phosphate + formate + H(+) [RHEA:18457]
  GTP + 4 H2O = 2,5-diamino-6-hydroxy-4-(5-phosphoribosylamino)-pyrimidine + formate + 2 phosphate + 3 H(+) [RHEA:23704]

Sub-pathway: 5-amino-6-(D-ribitylamino)uracil from GTP
Step 2 of 4: diaminohydroxyphosphoribosylaminopyrimidine deaminase (EC 3.5.4.26); 5-amino-6-(5-phosphoribosylamino)uracil reductase (EC 1.1.1.193). Genes: IQ13_3157 (A0A562SIB4)
  2,5-diamino-6-hydroxy-4-(5-phosphoribosylamino)-pyrimidine + H2O + H(+) = 5-amino-6-(5-phospho-D-ribosylamino)uracil + NH4(+) [RHEA:21868]
  5-amino-6-(5-phospho-D-ribitylamino)uracil + NADP(+) = 5-amino-6-(5-phospho-D-ribosylamino)uracil + NADPH + H(+) [RHEA:17845]

Sub-pathway: riboflavin from 2-hydroxy-3-oxobutyl phosphate and 5-amino-6-(D-ribitylamino)uracil
Step 1 of 2: 6,7-dimethyl-8-ribityllumazine synthase (EC 2.5.1.78). Genes: ribH (IQ13_2926, A0A562SGZ7)
  (2S)-2-hydroxy-3-oxobutyl phosphate + 5-amino-6-(D-ribitylamino)uracil = 6,7-dimethyl-8-(1-D-ribityl)lumazine + phosphate + 2 H2O + H(+) [RHEA:26152]
